MapMan bin: Protein translocation > nucleus > nucleocytoplasmic transport > nuclear transport receptor activities > transport karyopherin (MOS14)
Species: Solanum lycopersicum
Database: MapMan bin assignment (MapMan store resource 539)
Identifier: 23.5.2.1.13
Parent bin: Protein translocation > nucleus > nucleocytoplasmic transport > nuclear transport receptor activities

Genes assigned to this bin (1):
- LOC101246063 (transportin MOS14)
